Organism: Homo sapiens
Evidence: text mining, prediction, high-throughput screens or automatic expansion of pathway diagrams; not curated as such by hand

Text-mined or predicted regulation:
Transcription factors without a cited paper, each regulates transcription of [this gene product]: CEBPA, CTCF, GATA3, ZNF263 [PAZAR, DoRothEA confidence D]

Intercellular roles and location: intracellular

Target: SERHL
Identifier: Q9NQF3
Protein name: Serine hydrolase-like protein